One subsystem of EMBL GEMs Dickeya zeae Ech586, a genome-scale metabolic model of Dickeya zeae Ech586: 6 reactions and 4 genes.
The model file names no subsystems; reactions are grouped by the subsystem or pathway that their identifiers have in BiGG, VMH, KEGG or MetaCyc, so a group may be only a fragment of its pathway.

reaction | equation | compartment | EC | gene rule | PMID
Lysine oxygenase | L-Lysine + O2 => CO2 + H+ + H2O + 5-Aminopentanamide | cytosol | 1.13.12.2 | - | -
APENTAMAH | H2O + 5-Aminopentanamide => 5-Aminopentanoate + Ammonia | cytosol | 3.5.1.30 | WP_012883852.1 | -
5-aminopentanoate:2-oxoglutarate aminotransferase | 2-Oxoglutarate + 5-Aminopentanoate <=> L-Glutamate + 5-Oxopentanoate | cytosol | 2.6.1.48 | - | -
Glutarate-semialdehyde:NAD+ oxidoreductase | H2O + NAD+ + 5-Oxopentanoate => 2 H+ + NADH + Glutarate | cytosol | 1.2.1.20 | WP_012884532.1 or WP_072093520.1 | -
Glutaryl-CoA synthetase | ATP + CoA + Glutarate => ADP + Phosphate + Glutaryl-CoA | cytosol | 6.2.1.6 | WP_012883911.1 | -
Glutaryl-CoA dehydrogenase (citosol) | FAD + H+ + Glutaryl-CoA => Crotonoyl-CoA + CO2 + FADH2 | cytosol | 1.3.99.7 | - | -

Subsystem: Lysine metabolism